Organism: Glycine max
Source: MapMan bin assignment (PLAZA 5.0)

Genes assigned to this bin (4):
- LOC100527838 (60S ribosomal protein L8-1)
- LOC100798311 (60S ribosomal protein L8-3)
- LOC100802137 (60S ribosomal protein L8-3)
- RPL2 (ribosomal protein L2)

MapMan bin: Protein biosynthesis > ribosome biogenesis > large ribosomal subunit (LSU) > LSU proteome > component RPL8
Identifier: 17.1.2.1.7
Parent bin: Protein biosynthesis > ribosome biogenesis > large ribosomal subunit (LSU) > LSU proteome
